DNA replication in Parasphingorhabdus marina DSM 22363

Class: Genetic information processing. Proteins placed by automatic annotation (unreviewed entries).

Member: ribonucleoside-diphosphate reductase (EC 1.17.4.1). Genes: SAMN02745824_3094 (A0A1N6H1Q5), SAMN02745824_3097 (A0A1N6H1V9)
  a 2'-deoxyribonucleoside 5'-diphosphate + [thioredoxin]-disulfide + H2O = a ribonucleoside 5'-diphosphate + [thioredoxin]-dithiol [RHEA:23252]
